A KEGG organism pathway
Organism: Schaalia meyeri (Prokaryotes > Bacteria > Actinomycetota > Schaalia)
Projected from a reference pathway through KEGG orthologs, so not all of it need apply to this organism.

## Reactions
- Dolichyl phosphate D-mannose + [Protein]-L-serine <=> Dolichyl phosphate + G13027 (R07620, EC 2.4.1.109). Catalysed by dolichyl-phosphate-mannose-protein mannosyltransferase: ADJ76_05860.

This pathway is Other types of O-glycan biosynthesis - Schaalia meyeri.
KEGG pathway amy00514
Class: Metabolism > Glycan biosynthesis and metabolism

O-linked glycosylation is the attachment of monosaccharides to the hydroxyl groups of amino acids, mostly serine and threonine, and is found in eukaryotes, archaea and bacteria. O-glycans exhibit diverse types of modifications where the innermost monosaccharide is N-acetylgalactosamine (map00512), mannose in mammals (map00515), and others (this map) including N-acetylglucosamine, fucose, glucose, galactose, mannose in yeast and arabinose in plants.
